A KEGG organism pathway
Organism: Nomascus leucogenys (northern white-cheeked gibbon) (Eukaryotes > Animals > Mammals > Primates)
Projected from a reference pathway through KEGG orthologs, so not all of it need apply to this organism.

[Reaction sequence 1]
Step 1: beta-D-Glucose 6-phosphate => D-Glucono-1,5-lactone 6-phosphate. beta-D-Glucose 6-phosphate + NADP+ <=> D-Glucono-1,5-lactone 6-phosphate + NADPH + H+ (R02736, EC 1.1.1.363, 1.1.1.49). Catalysed by glucose-6-phosphate 1-dehydrogenase: G6PD (100590496); hexose-6-phosphate dehydrogenase: H6PD (100588208). Alternatively: beta-D-Glucose 6-phosphate + NAD+ <=> D-Glucono-1,5-lactone 6-phosphate + NADH + H+ (R10907, EC 1.1.1.363). Catalysed by glucose-6-phosphate 1-dehydrogenase: G6PD.
Step 2: D-Glucono-1,5-lactone 6-phosphate => 6-Phospho-D-gluconate. D-Glucono-1,5-lactone 6-phosphate + H2O <=> 6-Phospho-D-gluconate (R02035, EC 3.1.1.31). Catalysed by 6-phosphogluconolactonase: PGLS (100595560); hexose-6-phosphate dehydrogenase: H6PD.
Step 3: 6-Phospho-D-gluconate => D-Ribulose 5-phosphate. 6-Phospho-D-gluconate + NADP+ <=> D-Ribulose 5-phosphate + CO2 + NADPH + H+ (R01528, EC 1.1.1.44). Catalysed by 6-phosphogluconate dehydrogenase: PGD (100598383). Alternatively: 6-Phospho-D-gluconate + NAD+ <=> D-Ribulose 5-phosphate + CO2 + NADH + H+ (R10221, EC 1.1.1.343). Catalysed by 6-phosphogluconate dehydrogenase: PGD.
Step 4: D-Ribulose 5-phosphate <=> D-Xylulose 5-phosphate (R01529, EC 5.1.3.1). Catalysed by ribulose-phosphate 3-epimerase: RPE (100594977), RPEL1 (100599289).
Step 5: From the product of step 3: D-Ribulose 5-phosphate <=> D-Ribose 5-phosphate. D-Ribose 5-phosphate <=> D-Ribulose 5-phosphate (R01056, EC 5.3.1.6). Catalysed by ribose 5-phosphate isomerase A: RPIA (100590643).
Step 6: D-Ribose 5-phosphate + D-Xylulose 5-phosphate <=> Sedoheptulose 7-phosphate + D-Glyceraldehyde 3-phosphate. Sedoheptulose 7-phosphate + D-Glyceraldehyde 3-phosphate <=> D-Ribose 5-phosphate + D-Xylulose 5-phosphate (R01641, EC 2.2.1.1). Catalysed by transketolase: TKTL1 (100594212), TKTL2 (100596468), TKT (100600646), 100604176.
Step 7: Sedoheptulose 7-phosphate + D-Glyceraldehyde 3-phosphate <=> D-Erythrose 4-phosphate + D-Fructose 6-phosphate (R08575, EC 2.2.1.2). Catalysed by transaldolase: TALDO1 (100606637).
Step 8: D-Erythrose 4-phosphate + D-Xylulose 5-phosphate <=> D-Fructose 6-phosphate + D-Glyceraldehyde 3-phosphate. D-Fructose 6-phosphate + D-Glyceraldehyde 3-phosphate <=> D-Erythrose 4-phosphate + D-Xylulose 5-phosphate (R01067, EC 2.2.1.1). Catalysed by transketolase: TKTL1, TKTL2, TKT, 100604176.
Step 9: D-Fructose 6-phosphate <=> alpha-D-Glucose 6-phosphate. alpha-D-Glucose 6-phosphate <=> D-Fructose 6-phosphate (R13199, EC 5.3.1.9). Catalysed by glucose-6-phosphate isomerase: GPI (100584474).
Step 10: alpha-D-Glucose 6-phosphate <=> beta-D-Glucose 6-phosphate (R02739, EC 5.3.1.9). Catalysed by glucose-6-phosphate isomerase: GPI.

[Further reactions]
D-Fructose 6-phosphate => D-Fructose 1,6-bisphosphate. ATP + D-Fructose 6-phosphate <=> ADP + D-Fructose 1,6-bisphosphate (R00756, EC 2.7.1.11). Catalysed by 6-phosphofructokinase 1: 100582114, PFKM (100587636), PFKP (100601116), PFKL (115833153).
D-Fructose 1,6-bisphosphate <=> D-Glyceraldehyde 3-phosphate. D-Fructose 1,6-bisphosphate <=> Glycerone phosphate + D-Glyceraldehyde 3-phosphate (R01068, EC 4.1.2.13). Catalysed by fructose-bisphosphate aldolase, class I: ALDOC (100592948), ALDOB (100599436), ALDOA (115830359).
D-Ribose 5-phosphate <=> 5-Phospho-alpha-D-ribose 1-diphosphate. ATP + D-Ribose 5-phosphate <=> AMP + 5-Phospho-alpha-D-ribose 1-diphosphate (R01049, EC 2.7.6.1). Catalysed by ribose-phosphate pyrophosphokinase: PRPS1 (100582020), PRPS2 (100585125), PRPS1L1 (100605807).
D-Fructose 1,6-bisphosphate => D-Fructose 6-phosphate. D-Fructose 1,6-bisphosphate + H2O <=> D-Fructose 6-phosphate + Orthophosphate (R00762, EC 3.1.3.11). Catalysed by fructose-1,6-bisphosphatase I: FBP2 (100579897), FBP1 (100598420), 115835451.
alpha-D-Glucose 6-phosphate <=> beta-D-Fructose 6-phosphate (R02740, EC 5.3.1.9). Catalysed by glucose-6-phosphate isomerase: GPI.
D-Gluconic acid => 6-Phospho-D-gluconate. ATP + D-Gluconic acid <=> ADP + 6-Phospho-D-gluconate (R01737, EC 2.7.1.12). Catalysed by gluconokinase: IDNK (100598237).
D-Glycerate => 2-Phospho-D-glycerate. D-Glycerate + ATP <=> 2-Phospho-D-glycerate + ADP (R08572, EC 2.7.1.165). Catalysed by glycerate 2-kinase: GLYCTK (100579664).
D-Glucono-1,5-lactone => D-Gluconic acid. D-Glucono-1,5-lactone + H2O <=> D-Gluconic acid (R01519, EC 3.1.1.17). Catalysed by gluconolactonase: RGN (100596884).
D-Ribose <=> D-Ribose 5-phosphate. ATP + D-Ribose <=> ADP + D-Ribose 5-phosphate (R01051, EC 2.7.1.15). Catalysed by ribokinase: RBKS (100585017).
alpha-D-Ribose 1-phosphate <=> D-Ribose 5-phosphate (R01057, EC 5.4.2.2, 5.4.2.7). Catalysed by phosphoglucomutase: PGM1 (100596081); phosphoglucomutase / phosphopentomutase: PGM2 (100600656).
Sedoheptulose => Sedoheptulose 7-phosphate. ATP + Sedoheptulose <=> ADP + Sedoheptulose 7-phosphate (R01844, EC 2.7.1.14). Catalysed by sedoheptulokinase: SHPK (100585115).
2-Deoxy-D-ribose 1-phosphate <=> 2-Deoxy-D-ribose 5-phosphate (R02749, EC 5.4.2.7). Catalysed by phosphoglucomutase / phosphopentomutase: PGM2.
2-Deoxy-D-ribose 5-phosphate <=> D-Glyceraldehyde 3-phosphate. 2-Deoxy-D-ribose 5-phosphate <=> D-Glyceraldehyde 3-phosphate + Acetaldehyde (R01066, EC 4.1.2.4). Catalysed by deoxyribose-phosphate aldolase: DERA (100602964).
Deoxyribose <=> 2-Deoxy-D-ribose 5-phosphate. 2-Deoxy-D-ribose 5-phosphate + ADP <=> Deoxyribose + ATP (R02750, EC 2.7.1.15). Catalysed by ribokinase: RBKS.

This pathway is Pentose phosphate pathway - Nomascus leucogenys (northern white-cheeked gibbon).
KEGG pathway nle00030
Class: Metabolism > Carbohydrate metabolism

[Modules complete in this genome]
Pentose phosphate pathway (Pentose phosphate cycle) (M00004)
PRPP biosynthesis, ribose-5P => PRPP (M00005)
Pentose phosphate pathway, oxidative phase, glucose-6P => ribulose-5P (M00006)
Pentose phosphate pathway, non-oxidative phase, fructose-6P => ribose-5P (M00007)
